Organism: Ruminococcus flavefaciens 007c. Proteins placed by automatic annotation (unreviewed entries).

Other members. Genes: RF007C_07290 (W7UYH5)

Pathway: L-methionine biosynthesis via salvage pathway (amino-acid biosynthesis) in Ruminococcus flavefaciens 007c.
